Metabolic network rhea_BUCAI of Buchnera aphidicola subsp. Acyrthosiphon pisum (strain APS) (Acyrthosiphon pisum symbiotic bacterium): one group of reactions.

- lipoyl synthase: 2 oxidized [2Fe-2S]-[ferredoxin] + [[Fe-S] cluster scaffold protein carrying a second [4Fe-4S](2+) cluster] + N(6)-octanoyl-L-lysyl-[protein] + 2 S-adenosyl-L-methionine <=> 2 reduced [2Fe-2S]-[ferredoxin] + N(6)-[(R)-dihydrolipoyl]-L-lysyl-[protein] + [[Fe-S] cluster scaffold protein] + 2 5'-deoxyadenosine + 2 hydrogen sulfide + 4 Fe(3+) + 2 L-methionine [generic compartment 1]. Genes: BU269
- biotin synthase: (4R,5S)-dethiobiotin + 2 reduced [2Fe-2S]-[ferredoxin] + (sulfur carrier)-SH + 2 S-adenosyl-L-methionine <=> 2 oxidized [2Fe-2S]-[ferredoxin] + (sulfur carrier)-H + 2 5'-deoxyadenosine + biotin + 2 L-methionine [generic compartment 1]. Genes: BU291
- tRNA-2-methylthio-N(6)-dimethylallyladenosine synthase: N(6)-dimethylallyladenosine(37) in tRNA + (sulfur carrier)-SH + AH2 + 2 S-adenosyl-L-methionine <=> 2-methylsulfanyl-N(6)-dimethylallyladenosine(37) in tRNA + (sulfur carrier)-H + S-adenosyl-L-homocysteine + 5'-deoxyadenosine + A + L-methionine [generic compartment 1]. Genes: BU441
- cysteine desulfurase: (sulfur carrier)-SH + L-alanine <=> (sulfur carrier)-H + L-cysteine [generic compartment 1]. Genes: BU602
- tRNA-uridine 2-sulfurtransferase: L-cysteinyl-[protein] + 2-thiouridine(34) in tRNA + diphosphate + AMP + A <=> S-sulfanyl-L-cysteinyl-[protein] + uridine(34) in tRNA + AH2 + ATP [generic compartment 1]. Genes: BU261

Group: Transferases: transferring sulfur-containing groups (EC 2.8)
